Chloroalkane and chloroalkene degradation - Thioclava nitratireducens
KEGG pathway thw00625
Organism: Thioclava nitratireducens (Prokaryotes > Bacteria > Alphaproteobacteria > Thioclava)
Projected from a reference pathway through KEGG orthologs, so not all of it need apply to this organism.
Class: Metabolism > Xenobiotics biodegradation and metabolism

Reactions:
  2-Chloroethanol => Chloroacetaldehyde. 2-Chloroethanol + 2 Ferricytochrome c <=> Chloroacetaldehyde + 2 Ferrocytochrome c + 2 H+ (R05285, EC 1.1.2.8). Catalysed by alcohol dehydrogenase (cytochrome c): BMG03_05640.
  Chloroacetaldehyde => Chloroacetic acid. Chloroacetaldehyde + NAD+ + H2O <=> Chloroacetic acid + NADH + H+ (R05286, EC 1.2.1.3). Catalysed by aldehyde dehydrogenase (NAD+): BMG03_02945, BMG03_07245, BMG03_14750, BMG03_18585.
  Chloroacetic acid => Glycolate. Chloroacetic acid + H2O <=> Glycolate + Hydrochloric acid (R05287, EC 3.8.1.2). Catalysed by 2-haloacid dehalogenase: BMG03_09760, BMG03_14890.
  trans-3-Chloro-2-propene-1-ol => trans-3-Chloroallyl aldehyde. trans-3-Chloro-2-propene-1-ol + NAD+ <=> trans-3-Chloroallyl aldehyde + NADH + H+ (R05233, EC 1.1.1.1). Catalysed by S-(hydroxymethyl)glutathione dehydrogenase / alcohol dehydrogenase: BMG03_14625.
  trans-3-Chloroallyl aldehyde => trans-3-Chloroacrylic acid. trans-3-Chloroallyl aldehyde + H2O <=> trans-3-Chloroacrylic acid + 2 H+ (R05237, EC 1.2.1.3). Catalysed by aldehyde dehydrogenase (NAD+): BMG03_02945, BMG03_07245, BMG03_14750, BMG03_18585.
  cis-3-Chloro-2-propene-1-ol => cis-3-Chloroallyl aldehyde. cis-3-Chloro-2-propene-1-ol + NAD+ <=> cis-3-Chloroallyl aldehyde + NADH + H+ (R05234, EC 1.1.1.1). Catalysed by S-(hydroxymethyl)glutathione dehydrogenase / alcohol dehydrogenase: BMG03_14625.
  cis-3-Chloroallyl aldehyde => cis-3-Chloroacrylic acid. cis-3-Chloroallyl aldehyde + H2O <=> cis-3-Chloroacrylic acid + 2 H+ (R05238, EC 1.2.1.3). Catalysed by aldehyde dehydrogenase (NAD+): BMG03_02945, BMG03_07245, BMG03_14750, BMG03_18585.
